CMP-3-deoxy-D-manno-octulosonate biosynthesis in Zoogloea oleivorans

Class: Nucleotide-sugar biosynthesis. Proteins placed by automatic annotation (unreviewed entries).

Sub-pathway: CMP-3-deoxy-D-manno-octulosonate from 3-deoxy-D-manno-octulosonate and CTP
Step 1 of 1: 3-deoxy-manno-octulosonate cytidylyltransferase (EC 2.7.7.38). Genes: kdsB (ETQ85_09845, A0A6C2CZA7)
  3-deoxy-alpha-D-manno-oct-2-ulosonate + CTP = CMP-3-deoxy-beta-D-manno-octulosonate + diphosphate [RHEA:23448]
